Fatty acids biosynthesis in Cupriavidus necator N-1

Genome GCF_000219215.1 (Betaproteobacteria); 15 of 15 orthologous groups present.

- AccA, Acetyl-CoA carboxylase alpha subunit (COG0825; EC 6.4.1.2): CNE_RS05975 (WP_010808961.1, 323 aa)
  hydrogencarbonate + acetyl-CoA + ATP = malonyl-CoA + ADP + phosphate + H(+)
- AccB, Biotin carboxyl carrier protein (COG0511): CNE_RS15265 (WP_013957996.1, 151 aa), CNE_RS37230 (WP_013954209.1, 73 aa)
- AccC, Biotin carboxylase (COG0439; EC 6.3.4.14): CNE_RS15270 (WP_018312111.1, 450 aa), CNE_RS30800 (WP_013958619.1, 498 aa)
  N(6)-biotinyl-L-lysyl-[protein] + hydrogencarbonate + ATP = N(6)-carboxybiotinyl-L-lysyl-[protein] + ADP + phosphate + H(+)
- AccD, Acetyl-CoA carboxylase beta subunit (COG0777; EC 6.4.1.2): CNE_RS08020 (WP_013956624.1, 283 aa), CNE_RS12145 (WP_013957407.1, 290 aa)
  hydrogencarbonate + acetyl-CoA + ATP = malonyl-CoA + ADP + phosphate + H(+)
- FabD, Malonyl CoA-acyl carrier protein transacylase (COG0331; EC 2.3.1.39): CNE_RS08035 (WP_013956627.1, 305 aa), CNE_RS11940 (WP_013957371.1, 309 aa)
  holo-[ACP] + malonyl-CoA = malonyl-[ACP] + CoA
- FabH, 3-oxoacyl-[acyl-carrier-protein] synthase III (COG0332; EC 2.3.1.41;EC 2.3.1.180): CNE_RS11945 (WP_013957372.1, 326 aa)
  a fatty acyl-[ACP] + malonyl-[ACP] + H(+) = a 3-oxoacyl-[ACP] + holo-[ACP] + CO2; malonyl-[ACP] + acetyl-CoA + H(+) = 3-oxobutanoyl-[ACP] + CO2 + CoA
- FabG, 3-oxoacyl-[acyl-carrier-protein] reductase (COG1028; EC 1.1.1.100): CNE_RS00165 (WP_013955131.1, 260 aa), CNE_RS01275 (WP_080569529.1, 284 aa), CNE_RS03095 (WP_013955681.1, 252 aa), CNE_RS03650 (WP_013955796.1, 252 aa), CNE_RS04280 (WP_010809246.1, 262 aa), CNE_RS05415 (WP_013956125.1, 252 aa), CNE_RS06100 (WP_013956257.1, 262 aa), CNE_RS06225 (WP_013956277.1, 274 aa), CNE_RS06410 (WP_013956313.1, 261 aa), CNE_RS06460 (WP_013956323.1, 258 aa), CNE_RS07140 (WP_013956453.1, 246 aa), CNE_RS07300 (WP_013956483.1, 309 aa), CNE_RS07595 (WP_013956539.1, 260 aa), CNE_RS08730 (WP_013956761.1, 247 aa), CNE_RS09115 (WP_013956840.1, 254 aa), CNE_RS09400 (WP_013956900.1, 261 aa), CNE_RS10155 (WP_013957050.1, 247 aa), CNE_RS11525 (WP_013957299.1, 267 aa), CNE_RS11935 (WP_013957370.1, 249 aa), CNE_RS13130 (WP_013957593.1, 298 aa), CNE_RS15230 (WP_013957989.1, 246 aa), CNE_RS16760 (WP_013958249.1, 262 aa), CNE_RS17305 (WP_013958340.1, 267 aa), CNE_RS18390 (WP_013951780.1, 263 aa), CNE_RS18550 (WP_013951810.1, 249 aa), CNE_RS19035 (WP_013951899.1, 243 aa), CNE_RS19715 (WP_013952031.1, 291 aa), CNE_RS20770 (WP_041228553.1, 262 aa), CNE_RS20780 (WP_013952244.1, 261 aa), CNE_RS20925 (WP_013952272.1, 263 aa), CNE_RS20985 (WP_013952284.1, 254 aa), CNE_RS21015 (WP_041228559.1, 284 aa), CNE_RS21020 (WP_013952291.1, 252 aa), CNE_RS21030 (WP_013952293.1, 276 aa), CNE_RS21090 (WP_013952305.1, 291 aa), CNE_RS21105 (WP_013952308.1, 267 aa), CNE_RS21140 (WP_041228560.1, 263 aa), CNE_RS21230 (WP_013952331.1, 304 aa), CNE_RS21360 (WP_013952356.1, 260 aa), CNE_RS21395 (WP_013952363.1, 257 aa), CNE_RS21410 (WP_013952366.1, 267 aa), CNE_RS22310 (WP_013952540.1, 263 aa), CNE_RS23150 (WP_041228607.1, 241 aa), CNE_RS23160 (WP_013952709.1, 264 aa), CNE_RS23460 (WP_013952768.1, 255 aa), CNE_RS23985 (WP_011617096.1, 254 aa), CNE_RS24270 (WP_013952928.1, 254 aa), CNE_RS26220 (WP_013953316.1, 255 aa), CNE_RS26430 (WP_013953357.1, 249 aa), CNE_RS26505 (WP_013953372.1, 236 aa), CNE_RS26565 (WP_013953384.1, 249 aa), CNE_RS27135 (WP_013953496.1, 257 aa), CNE_RS27185 (WP_013953506.1, 254 aa), CNE_RS29310 (WP_013953926.1, 285 aa), CNE_RS29620 (WP_013953985.1, 262 aa), CNE_RS29825 (WP_013954026.1, 243 aa), CNE_RS30235 (WP_013958504.1, 265 aa), CNE_RS30250 (WP_013958507.1, 275 aa), CNE_RS30255 (WP_013958508.1, 276 aa), CNE_RS30305 (WP_013958516.1, 249 aa), CNE_RS30325 (WP_013958520.1, 276 aa), CNE_RS31240 (WP_049800696.1, 266 aa), CNE_RS31365 (WP_013958736.1, 252 aa), CNE_RS31845 (WP_013958849.1, 331 aa), CNE_RS31895 (WP_013958859.1, 267 aa), CNE_RS31990 (WP_013958881.1, 256 aa), CNE_RS32000 (WP_013958883.1, 254 aa), CNE_RS32015 (WP_041229200.1, 245 aa), CNE_RS32130 (WP_013958911.1, 257 aa), CNE_RS32570 (WP_013959002.1, 274 aa), CNE_RS32695 (WP_041229026.1, 247 aa), CNE_RS32785 (WP_041229229.1, 261 aa), CNE_RS32830 (WP_013959055.1, 258 aa), CNE_RS32910 (WP_013959071.1, 278 aa), CNE_RS33325 (WP_013959157.1, 251 aa), CNE_RS33740 (WP_013959233.1, 247 aa), CNE_RS33790 (WP_013959245.1, 249 aa), CNE_RS34035 (WP_013959292.1, 271 aa), CNE_RS34060 (WP_013959297.1, 258 aa), CNE_RS34140 (WP_013959314.1, 253 aa), CNE_RS34205 (WP_013959329.1, 255 aa), CNE_RS34255 (WP_013959338.1, 273 aa), CNE_RS34460 (WP_013959385.1, 267 aa), CNE_RS34860 (WP_013959466.1, 258 aa), CNE_RS35210 (WP_013959543.1, 251 aa), CNE_RS35300 (WP_013959562.1, 276 aa), CNE_RS35310 (WP_013959564.1, 310 aa), CNE_RS35490 (WP_013959598.1, 250 aa), CNE_RS37275 (WP_013954220.1, 261 aa), CNE_RS37350 (WP_013954239.1, 253 aa), CNE_RS37580 (WP_013954287.1, 246 aa)
  a (3R)-hydroxyacyl-[ACP] + NADP(+) = a 3-oxoacyl-[ACP] + NADPH + H(+)
- FabA, 3-hydroxymyristoyl/3-hydroxydecanoyl-[acyl carrier protein] dehydratase (COG0764; EC 4.2.1.59): CNE_RS09635 (WP_013956950.1, 149 aa), CNE_RS26130 (WP_013953299.1, 572 aa)
  a (3R)-hydroxyacyl-[ACP] = a (2E)-enoyl-[ACP] + H2O
- FabI, Enoyl-[acyl-carrier-protein] reductase (COG0623; EC 1.3.1.9): CNE_RS03245 (WP_013955711.1, 259 aa), CNE_RS11315 (WP_013957259.1, 262 aa), CNE_RS35145 (WP_013959529.1, 260 aa)
  a 2,3-saturated acyl-[ACP] + NAD(+) = a (2E)-enoyl-[ACP] + NADH + H(+)
- FabB, 3-oxoacyl-[acyl-carrier-protein] synthase (COG0304; EC 2.3.1.41): CNE_RS11925 (WP_013957369.1, 410 aa), CNE_RS26155 (WP_013953304.1, 400 aa)
  a fatty acyl-[ACP] + malonyl-[ACP] + H(+) = a 3-oxoacyl-[ACP] + holo-[ACP] + CO2
- PaaJ, Acetyl-CoA acetyltransferase (COG0183; EC 2.3.1.9): CNE_RS00800 (WP_013955255.1, 392 aa), CNE_RS02380 (WP_041227734.1, 399 aa), CNE_RS06240 (WP_013956280.1, 395 aa), CNE_RS06285 (WP_013956289.1, 388 aa), CNE_RS07135 (WP_013956452.1, 393 aa), CNE_RS07160 (WP_013956457.1, 394 aa), CNE_RS07310 (WP_013956485.1, 395 aa), CNE_RS07585 (WP_013956537.1, 392 aa), CNE_RS09110 (WP_013956839.1, 392 aa), CNE_RS19030 (WP_013951898.1, 400 aa), CNE_RS20720 (WP_013952232.1, 390 aa), CNE_RS21085 (WP_013952304.1, 383 aa), CNE_RS21115 (WP_013952309.1, 400 aa), CNE_RS21555 (WP_013952394.1, 391 aa), CNE_RS22295 (WP_013952537.1, 385 aa), CNE_RS24550 (WP_013952986.1, 402 aa), CNE_RS27180 (WP_013953505.1, 381 aa), CNE_RS31370 (WP_013958737.1, 399 aa), CNE_RS31885 (WP_013958857.1, 413 aa), CNE_RS32005 (WP_013958884.1, 392 aa), CNE_RS32140 (WP_013958913.1, 389 aa), CNE_RS32310 (WP_013958948.1, 399 aa), CNE_RS32515 (WP_013958990.1, 391 aa), CNE_RS32520 (WP_013958991.1, 399 aa), CNE_RS32540 (WP_013958995.1, 398 aa), CNE_RS32845 (WP_013959058.1, 389 aa), CNE_RS34110 (WP_013959307.1, 401 aa), CNE_RS34200 (WP_013959328.1, 392 aa), CNE_RS34400 (WP_013959370.1, 403 aa), CNE_RS35225 (WP_013959546.1, 392 aa), CNE_RS35285 (WP_013959559.1, 388 aa), CNE_RS35330 (WP_013959568.1, 395 aa), CNE_RS37270 (WP_013954219.1, 379 aa), CNE_RS37305 (WP_013954226.1, 394 aa), CNE_RS37365 (WP_013954242.1, 386 aa)
  2 acetyl-CoA = acetoacetyl-CoA + CoA
- FadB, 3-hydroxyacyl-CoA dehydrogenase (COG1250; EC 1.1.1.35): CNE_RS01455 (WP_013955379.1, 284 aa), CNE_RS02375 (WP_013955549.1, 807 aa), CNE_RS05080 (WP_013956062.1, 507 aa), CNE_RS07575 (WP_013956535.1, 693 aa), CNE_RS26080 (WP_013953289.1, 322 aa), CNE_RS32880 (WP_013959065.1, 702 aa), CNE_RS34115 (WP_013959308.1, 717 aa), CNE_RS34395 (WP_013959369.1, 714 aa)
  a (3S)-3-hydroxyacyl-CoA + NAD(+) = a 3-oxoacyl-CoA + NADH + H(+)
- CaiD, Enoyl-CoA hydratase/carnithine racemase (COG1024; EC 4.2.1.17;EC 4.2.1.149): CNE_RS00660 (WP_013955229.1, 277 aa), CNE_RS00845 (WP_013955264.1, 262 aa), CNE_RS02375 (WP_013955549.1, 807 aa), CNE_RS02390 (WP_013955552.1, 258 aa), CNE_RS04005 (WP_013955861.1, 267 aa), CNE_RS05075 (WP_013956061.1, 259 aa), CNE_RS06995 (WP_013956424.1, 569 aa), CNE_RS07575 (WP_013956535.1, 693 aa), CNE_RS08750 (WP_013956765.1, 243 aa), CNE_RS09100 (WP_013956837.1, 265 aa), CNE_RS09120 (WP_013956841.1, 254 aa), CNE_RS10530 (WP_013957122.1, 260 aa), CNE_RS10685 (WP_013957151.1, 362 aa), CNE_RS11520 (WP_013957298.1, 283 aa), CNE_RS13155 (WP_013957598.1, 281 aa), CNE_RS14275 (WP_013957813.1, 260 aa), CNE_RS15390 (WP_013958023.1, 271 aa), CNE_RS15850 (WP_013958101.1, 258 aa), CNE_RS15870 (WP_013958105.1, 274 aa), CNE_RS17310 (WP_013958341.1, 259 aa), CNE_RS17315 (WP_013958342.1, 278 aa), CNE_RS20445 (WP_013952180.1, 252 aa), CNE_RS21060 (WP_013952299.1, 296 aa), CNE_RS21070 (WP_013952301.1, 263 aa), CNE_RS21285 (WP_013952340.1, 259 aa), CNE_RS21540 (WP_013952391.1, 291 aa), CNE_RS22055 (WP_013952492.1, 229 aa), CNE_RS22315 (WP_013952541.1, 257 aa), CNE_RS22410 (WP_013952561.1, 256 aa), CNE_RS23715 (WP_013952823.1, 377 aa), CNE_RS23720 (WP_013952824.1, 256 aa), CNE_RS26455 (WP_013953362.1, 258 aa), CNE_RS27190 (WP_013953507.1, 267 aa), CNE_RS27235 (WP_013953516.1, 552 aa), CNE_RS28525 (WP_013953766.1, 259 aa), CNE_RS29970 (WP_013954055.1, 258 aa), CNE_RS30980 (WP_013958654.1, 282 aa), CNE_RS31890 (WP_013958858.1, 267 aa), CNE_RS31935 (WP_013958868.1, 259 aa), CNE_RS32080 (WP_013958901.1, 257 aa), CNE_RS32085 (WP_013958902.1, 253 aa), CNE_RS32135 (WP_013958912.1, 268 aa), CNE_RS32505 (WP_013958988.1, 261 aa), CNE_RS32565 (WP_013959001.1, 259 aa), CNE_RS32815 (WP_013959052.1, 249 aa), CNE_RS32820 (WP_013959053.1, 261 aa), CNE_RS32880 (WP_013959065.1, 702 aa), CNE_RS34095 (WP_041229068.1, 73 aa), CNE_RS34115 (WP_013959308.1, 717 aa), CNE_RS34280 (WP_013959343.1, 263 aa), CNE_RS34395 (WP_013959369.1, 714 aa), CNE_RS34595 (WP_013959413.1, 263 aa), CNE_RS35205 (WP_013959542.1, 261 aa), CNE_RS35220 (WP_013959545.1, 256 aa), CNE_RS35255 (WP_013959552.1, 281 aa), CNE_RS35380 (WP_013959579.1, 264 aa), CNE_RS36655 (WP_013959828.1, 255 aa), CNE_RS37290 (WP_013954223.1, 258 aa), CNE_RS37360 (WP_041229385.1, 265 aa), CNE_RS39815 (WP_013958864.1, 231 aa)
  (1) a 4-saturated-(3S)-3-hydroxyacyl-CoA = a (3E)-enoyl-CoA + H2O. (2) a (3S)-3-hydroxyacyl-CoA = a (2E)-enoyl-CoA + H2O; (R)-carnitinyl-CoA = crotonobetainyl-CoA + H2O
- CaiA, Acyl-CoA dehydrogenase (COG1960; EC 1.3.99.-): CNE_RS00785 (WP_013955252.1, 393 aa), CNE_RS00810 (WP_013955257.1, 376 aa), CNE_RS01105 (WP_013955313.1, 553 aa), CNE_RS02370 (WP_041227732.1, 595 aa), CNE_RS04035 (WP_013955867.1, 594 aa), CNE_RS04910 (WP_013956028.1, 400 aa), CNE_RS04915 (WP_013956029.1, 372 aa), CNE_RS05030 (WP_013956051.1, 420 aa), CNE_RS06245 (WP_013956281.1, 379 aa), CNE_RS07285 (WP_013956480.1, 330 aa), CNE_RS07290 (WP_013956481.1, 388 aa), CNE_RS07315 (WP_013956486.1, 379 aa), CNE_RS07590 (WP_013956538.1, 620 aa), CNE_RS08965 (WP_013956811.1, 600 aa), CNE_RS09460 (WP_013956911.1, 393 aa), CNE_RS11515 (WP_013957297.1, 389 aa), CNE_RS12075 (WP_013957394.1, 388 aa), CNE_RS13135 (WP_013957594.1, 383 aa), CNE_RS13160 (WP_013957599.1, 386 aa), CNE_RS13185 (WP_013957604.1, 417 aa), CNE_RS13235 (WP_013957614.1, 397 aa), CNE_RS20230 (WP_013952138.1, 398 aa), CNE_RS20665 (WP_013952221.1, 385 aa), CNE_RS20965 (WP_013952280.1, 397 aa), CNE_RS21075 (WP_013952302.1, 388 aa), CNE_RS21080 (WP_013952303.1, 355 aa), CNE_RS21095 (WP_013952306.1, 387 aa), CNE_RS21100 (WP_013952307.1, 400 aa), CNE_RS21150 (WP_013952317.1, 375 aa), CNE_RS21155 (WP_013952318.1, 397 aa), CNE_RS21210 (WP_013952328.1, 389 aa), CNE_RS21290 (WP_041228807.1, 395 aa), CNE_RS21310 (WP_013952345.1, 332 aa), CNE_RS21315 (WP_013952346.1, 386 aa), CNE_RS21515 (WP_013952386.1, 411 aa), CNE_RS21520 (WP_013952387.1, 383 aa), CNE_RS22060 (WP_013952493.1, 407 aa), CNE_RS22065 (WP_013952494.1, 381 aa), CNE_RS22380 (WP_013952555.1, 394 aa), CNE_RS22400 (WP_013952559.1, 388 aa), CNE_RS22540 (WP_013952587.1, 392 aa), CNE_RS22665 (WP_013952612.1, 379 aa), CNE_RS23735 (WP_010814121.1, 377 aa), CNE_RS24540 (WP_013952984.1, 388 aa), CNE_RS24560 (WP_013952988.1, 385 aa), CNE_RS26210 (WP_013953314.1, 383 aa), CNE_RS26695 (WP_013953410.1, 386 aa), CNE_RS26765 (WP_013953424.1, 397 aa), CNE_RS26905 (WP_013953451.1, 403 aa), CNE_RS30080 (WP_013954077.1, 385 aa), CNE_RS30310 (WP_013958517.1, 385 aa), CNE_RS30475 (WP_013958551.1, 395 aa), CNE_RS32025 (WP_013958889.1, 411 aa), CNE_RS32095 (WP_041229010.1, 394 aa), CNE_RS32100 (WP_238553236.1, 366 aa), CNE_RS32335 (WP_013958953.1, 384 aa), CNE_RS32495 (WP_013958986.1, 761 aa), CNE_RS34120 (WP_013959309.1, 385 aa), CNE_RS34410 (WP_013959372.1, 753 aa), CNE_RS34615 (WP_013959418.1, 386 aa), CNE_RS35230 (WP_013959547.1, 338 aa), CNE_RS35235 (WP_013959548.1, 387 aa), CNE_RS35260 (WP_013959553.1, 399 aa), CNE_RS35265 (WP_041229320.1, 382 aa), CNE_RS35335 (WP_041229100.1, 379 aa), CNE_RS36050 (WP_013959715.1, 422 aa)
- AcpP, Acyl carrier protein (COG0236): CNE_RS11930 (WP_008644813.1, 79 aa), CNE_RS28115 (WP_013953684.1, 948 aa)
